Glycolysis in Thioalkalivibrio denitrificans

Class: Carbohydrate degradation. Proteins placed by automatic annotation (unreviewed entries).

Sub-pathway: D-glyceraldehyde 3-phosphate and glycerone phosphate from D-glucose
Step 2 of 4: glucose-6-phosphate isomerase (EC 5.3.1.9). Genes: pgi (B1C78_10190, A0A1V3NFZ4)
  alpha-D-glucose 6-phosphate = beta-D-fructose 6-phosphate [RHEA:11816]
Step 3 of 4: diphosphate--fructose-6-phosphate 1-phosphotransferase (EC 2.7.1.90). Genes: pfp (B1C78_12750, A0A1V3NDB6), pfp (B1C78_09405, A0A1V3NGR2)
  beta-D-fructose 6-phosphate + diphosphate = beta-D-fructose 1,6-bisphosphate + phosphate + H(+) [RHEA:13613]
Step 4 of 4: fructose-bisphosphate aldolase (EC 4.1.2.13). Genes: B1C78_10540 (A0A1V3NFT5), B1C78_01605 (A0A1V3NUC6)
  beta-D-fructose 1,6-bisphosphate = D-glyceraldehyde 3-phosphate + dihydroxyacetone phosphate [RHEA:14729]

Sub-pathway: D-glyceraldehyde 3-phosphate from glycerone phosphate
Step 1 of 1: triose-phosphate isomerase (EC 5.3.1.1). Genes: tpiA (B1C78_11665, A0A1V3NE82)
  D-glyceraldehyde 3-phosphate = dihydroxyacetone phosphate [RHEA:18585]

Sub-pathway: pyruvate from D-glyceraldehyde 3-phosphate
Step 2 of 5: phosphoglycerate kinase (EC 2.7.2.3). Genes: pgk (B1C78_01615, A0A1V3NTW6)
  (2R)-3-phosphoglycerate + ATP = (2R)-3-phospho-glyceroyl phosphate + ADP [RHEA:14801]
Step 3 of 5: phosphoglycerate mutase (2,3-diphosphoglycerate-dependent) (EC 5.4.2.11); phosphoglycerate mutase (2,3-diphosphoglycerate-independent) (EC 5.4.2.12). Genes: gpmI (B1C78_12990, A0A1V3NCZ4), gpmA (B1C78_01970, A0A1V3NTB7)
  (2R)-2-phosphoglycerate = (2R)-3-phosphoglycerate [RHEA:15901]
Step 4 of 5: phosphopyruvate hydratase (EC 4.2.1.11). Genes: eno (B1C78_04030, A0A1V3NPX7), eno (B1C78_00470, A0A1V3NV62)
  (2R)-2-phosphoglycerate = phosphoenolpyruvate + H2O [RHEA:10164]
Step 5 of 5: pyruvate kinase (EC 2.7.1.40). Genes: B1C78_01610 (A0A1V3NUB2)
  pyruvate + ATP = phosphoenolpyruvate + ADP + H(+) [RHEA:18157]
